Organism: Beta vulgaris
Source: MapMan bin assignment (PLAZA 5.0)

Genes assigned to this bin (7):
EL10Ac9g21733 EL10Ac8g18484 EL10Ac6g14937 EL10Ac2g04624 EL10Ac6g14551 EL10Ac9g22018 EL10Ac2g04078

MapMan bin: Protein modification > phosphorylation > TKL protein kinase superfamily > protein kinase (PERK)
Identifier: 18.4.1.22
Parent bin: Protein modification > phosphorylation > TKL protein kinase superfamily
